A KEGG organism pathway
Organism: Planococcus rifietoensis (Prokaryotes > Bacteria > Bacilli > Planococcus)
The steps and any description are KEGG's general ones. This genome's genes are matched to them by orthology.

Interactions and regulation (reference wiring, genes placed by orthology):
- beta-Lactam antibiotics inhibits AUC31_00830 [mrcA], AUC31_03655 [pbp1b], AUC31_16580 [acrB] and AUC31_08905 [abcA].
- beta-Lactam antibiotics indirectly activates AUC31_06345 [oppA] group (AUC31_06345 [oppA], AUC31_15275 [oppA], AUC31_16385 [oppA], AUC31_15255 [oppB], AUC31_16390 [oppB], AUC31_15260 [oppC], AUC31_16395 [oppC], AUC31_15265 [oppD], AUC31_16400 [oppD], AUC31_15270 [oppF], AUC31_16405 [oppF]).

Genes:
- AUC31_06345: peptide ABC transporter substrate-binding protein [K15580]
- AUC31_15275: ABC transporter substrate-binding protein [K15580]
- AUC31_16385: peptide ABC transporter substrate-binding protein [K15580]
- AUC31_15255: peptide ABC transporter permease [K15581]
- AUC31_16390: peptide ABC transporter permease [K15581]
- AUC31_15260: diguanylate cyclase [K15582]
- AUC31_16395: peptide ABC transporter permease [K15582]
- AUC31_15265: peptide ABC transporter ATP-binding protein [K15583]
- AUC31_16400: peptide ABC transporter ATP-binding protein [K15583]
- AUC31_15270: peptide ABC transporter ATP-binding protein [K10823]
- AUC31_16405: peptide ABC transporter ATP-binding protein [K10823]
- AUC31_16580: cation transporter [K18138]
- AUC31_08905: multidrug ABC transporter permease [K18104; EC 7.6.2.2]
- AUC31_00830: penicillin-binding protein [K05366; EC 2.4.99.28, 3.4.16.4]
- AUC31_03655: peptidoglycan glycosyltransferase [K03693]

Name of this pathway: beta-Lactam resistance - Planococcus rifietoensis
KEGG pathway prt01501
Class: Human Diseases > Drug resistance: antimicrobial

The beta-lactam antibiotics are the most widely used group of antibiotics, which exert their effect by interfering with the structural crosslinking of peptidoglycans in bacterial cell walls. Over the past decades, a rapid increase in the number of beta-lactam-resistant clinical isolates is observed. Bacterial resistance to beta-lactam antibiotics can be achieved by any of the following strategies: producing inactivating enzymes called beta-lactamases, altering the beta-lactam targets of penicillin-binding proteins (PBPs), reducing transport of beta-lactams into the periplasmic space via changes in porins, and using the mechanisms for exclusion of beta-lactams by way of efflux pumps. Resistance may result from intrinsic properties of organisms, through gene mutations, and through plasmid- and transposon-specified genes.
